Organism: Cucumis sativus L.
Source: MapMan bin assignment (PLAZA 5.0)

Genes assigned to this bin (15):
CsaV3_4G013460 CsaV3_6G006800 CsaV3_5G025750 CsaV3_5G003180 CsaV3_1G023040 CsaV3_3G047410 CsaV3_3G016900 CsaV3_4G030510 CsaV3_4G008810 CsaV3_1G006120 CsaV3_1G034330 CsaV3_3G042950 CsaV3_3G003520 CsaV3_3G034860 CsaV3_7G032490

MapMan bin: Protein homeostasis > proteolysis > serine-type peptidase activities > S54-class protease (RBL))
Identifier: 19.4.2.6
Parent bin: Protein homeostasis > proteolysis > serine-type peptidase activities
